Propanoate degradation in Mycobacterium dioxanotrophicus

Class: Organic acid metabolism. Proteins placed by automatic annotation (unreviewed entries).

Member: aconitate hydratase (EC 4.2.1.3); 2-methylisocitrate dehydratase (EC 4.2.1.99). Genes: acnA (BTO20_18355, A0A1Y0C577)
  citrate = D-threo-isocitrate [RHEA:10336]
  (2S,3R)-3-hydroxybutane-1,2,3-tricarboxylate = 2-methyl-cis-aconitate + H2O [RHEA:17941]
Member: methylisocitrate lyase (EC 4.1.3.30). Genes: BTO20_11165 (A0A1Y0C1L0)
  (2S,3R)-3-hydroxybutane-1,2,3-tricarboxylate = pyruvate + succinate [RHEA:16809]
Member: 2-methylisocitrate dehydratase (EC 4.2.1.99). Genes: leuC (BTO20_23410, A0A1Y0C7T4)
  (2S,3R)-3-hydroxybutane-1,2,3-tricarboxylate = 2-methyl-cis-aconitate + H2O [RHEA:17941]
